One subsystem of AGORA2 Corynebacterium aurimucosum ATCC 700975, a genome-scale metabolic model of Corynebacterium aurimucosum ATCC 700975, version 2.01: 12 reactions and 8 genes.

1. beta-fructofuranosidase, EC 3.2.1.26
   H2O + Sucrose 6-phosphate → D-Fructose + D-Glucose 6-phosphate  (cytosol)
   Genes: g.2212.peg.1823

2. alpha,alpha-trehalose-phosphate synthase (UDP-forming), EC 2.4.1.15
   D-Glucose 6-phosphate + UDPglucose → H+ + alpha,alpha-Trehalose 6-phosphate + UDP  (cytosol)
   Genes: g.2212.peg.1747

3. trehalose-phosphatase, EC 3.1.3.12
   H2O + alpha,alpha-Trehalose 6-phosphate → phosphate + Trehalose  (cytosol)
   Genes: g.2212.peg.1090

4. maltose trehalose isomerase, EC 5.4.99.16
   Trehalose ⇌ Maltose  (cytosol)
   Genes: g.2212.peg.2201

5. Amylomaltase (maltotriose), EC 2.4.1.25
   Maltose + maltotriose → D-glucose + Maltotetraose  (cytosol)
   Genes: g.2212.peg.502

6. Amylomaltase (maltotetraose), EC 2.4.1.25
   Maltose + Maltotetraose → D-glucose + maltopentaose  (cytosol)
   Genes: g.2212.peg.502

7. Amylomaltase (maltopentaose), EC 2.4.1.25
   Maltose + maltopentaose → D-glucose + Maltohexaose  (cytosol)
   Genes: g.2212.peg.502

8. Amylomaltase (maltohexaose), EC 2.4.1.25
   Maltose + Maltohexaose → D-glucose + maltoheptaose  (cytosol)
   Genes: g.2212.peg.502

9. maltose O-acetyltransferase, EC 2.3.1.79
   Acetyl-CoA + Maltose ⇌ Acetyl-maltose + CoA  (cytosol)
   Genes: g.2212.peg.849

10. glycogen phosphorylase
   Glycogen + phosphate → D-Glucose 1-phosphate  (cytosol)
   Genes: g.2212.peg.82

11. 3 phospho D glyceroyl phosphate alpha D glucose 1 phosphate 6 phosphotransferase
   3-Phospho-D-glyceroyl phosphate + D-Glucose 1-phosphate ⇌ 3-Phospho-D-glycerate + Alpha-D-Glucose 1,6-bisphosphate  (cytosol)
   Genes: g.2212.peg.109

12. maltose-6-phosphate hydrolase, EC 3.2.1.122
   H2O + Maltose 6-phosphate → D-Glucose 6-phosphate + D-glucose  (cytosol)

Subsystem: Starch and sucrose metabolism